Organism: Solanum tuberosum
Source: MapMan bin assignment (Mercator4 v7, UniTato)

Genes assigned to this bin (6):
Soltu.DM.04G004030, Soltu.DM.01G050320, Soltu.DM.04G036290, Soltu.DM.02G024140, Soltu.DM.08G022000, Soltu.DM.06G027630

MapMan bin: RNA biosynthesis > DNA-binding transcriptional regulation > undefined DNA-binding domain > BBR transcription factor *(BPC)
Identifier: 14.5.10.4
Parent bin: RNA biosynthesis > DNA-binding transcriptional regulation > undefined DNA-binding domain
